L-valine biosynthesis in Volucribacter psittacicida

Class: Amino-acid biosynthesis. Proteins placed by automatic annotation (unreviewed entries).

Sub-pathway: L-valine from pyruvate
Step 1 of 4: acetolactate synthase (EC 2.2.1.6). Genes: EV694_1493 (A0A4R1FST8), EV694_0420 (A0A4R1G2G1), EV694_0421 (A0A4R1G7Y5)
  2 pyruvate + H(+) = (2S)-2-acetolactate + CO2 [RHEA:25249]
Step 2 of 4: ketol-acid reductoisomerase (NADP(+)) (EC 1.1.1.86); ketol-acid reductoisomerase [NAD(P)(+)] (EC 1.1.1.383). Genes: ilvC (EV694_1314, A0A4R1FYE9)
  (2R)-2,3-dihydroxy-3-methylbutanoate + NADP(+) = (2S)-2-acetolactate + NADPH + H(+) [RHEA:22068]
  (2R,3R)-2,3-dihydroxy-3-methylpentanoate + NADP(+) = (S)-2-ethyl-2-hydroxy-3-oxobutanoate + NADPH + H(+) [RHEA:13493]
Step 3 of 4: dihydroxy-acid dehydratase (EC 4.2.1.9). Genes: ilvD (EV694_1495, A0A4V2PBL6)
  (2R)-2,3-dihydroxy-3-methylbutanoate = 3-methyl-2-oxobutanoate + H2O [RHEA:24809]
  (2R,3R)-2,3-dihydroxy-3-methylpentanoate = (S)-3-methyl-2-oxopentanoate + H2O [RHEA:27694]
Step 4 of 4: branched-chain-amino-acid transaminase (EC 2.6.1.42). Genes: EV694_0579 (A0A4R1G610)
  L-isoleucine + 2-oxoglutarate = (S)-3-methyl-2-oxopentanoate + L-glutamate [RHEA:24801]
  L-valine + 2-oxoglutarate = 3-methyl-2-oxobutanoate + L-glutamate [RHEA:24813]
  L-leucine + 2-oxoglutarate = 4-methyl-2-oxopentanoate + L-glutamate [RHEA:18321]
